L-proline biosynthesis in Brachybacterium muris UCD-AY4

Class: Amino-acid biosynthesis. Proteins placed by automatic annotation (unreviewed entries).

Sub-pathway: L-glutamate 5-semialdehyde from L-glutamate
Step 1 of 2: glutamate 5-kinase (EC 2.7.2.11). Genes: proB (D641_0113875, A0A022KR17)
  L-glutamate + ATP = L-glutamyl 5-phosphate + ADP [RHEA:14877]
Step 2 of 2: glutamate-5-semialdehyde dehydrogenase (EC 1.2.1.41). Genes: proA (D641_0113840, A0A022KXN7)
  L-glutamate 5-semialdehyde + phosphate + NADP(+) = L-glutamyl 5-phosphate + NADPH + H(+) [RHEA:19541]

Sub-pathway: L-proline from L-glutamate 5-semialdehyde
Step 1 of 1: pyrroline-5-carboxylate reductase (EC 1.5.1.2). Genes: proC (D641_0100745, A0A022KXL2)
  L-proline + NADP(+) = (S)-1-pyrroline-5-carboxylate + NADPH + 2 H(+) [RHEA:14109]
  L-proline + NAD(+) = (S)-1-pyrroline-5-carboxylate + NADH + 2 H(+) [RHEA:14105]
